MapMan bin: Secondary metabolism > phenolics > flavonoid biosynthesis > flavonol glycosides > flavonol-3-O-glycoside rhamnosyltransferase
Species: Phyllostachys edulis
Database: MapMan bin assignment (PLAZA 5.0)
Identifier: 9.2.2.7.3
Parent bin: Secondary metabolism > phenolics > flavonoid biosynthesis > flavonol glycosides

Genes assigned to this bin (5):
PH02Gene21537, PH02Gene21919, PH02Gene00470, PH02Gene21538, PH02Gene21539
